Protein modification > targeting peptide maturation > mitochondrion > MPP mitochondrial signal peptidase heterodimer > subunit alpha
Brachypodium distachyon, MapMan bin assignment (PLAZA 5.0)

Identifier: 18.11.2.2.1
Parent bin: Protein modification > targeting peptide maturation > mitochondrion > MPP mitochondrial signal peptidase heterodimer

Genes assigned to this bin (4):
- LOC100846716 (mitochondrial-processing peptidase subunit alpha-like)
- Bradi2g61800
- LOC100826527 (mitochondrial-processing peptidase subunit alpha)
- LOC100822433 (mitochondrial-processing peptidase subunit alpha)
